A KEGG organism pathway
Organism: Cronobacter condimenti (Prokaryotes > Bacteria > Enterobacteria > Cronobacter)
Genes are placed on KEGG's reference pathway by orthology. The organism may not use every step.

## Reaction sequence 1 (genes listed for only part of it)
(1) L-Lysine => Cadaverine. L-Lysine <=> Cadaverine + CO2 (R00462, EC 4.1.1.18). Catalysed by lysine decarboxylase: AFK62_04100.
(2) Cadaverine => 5-Aminopentanal. Cadaverine + 2-Oxoglutarate <=> 5-Aminopentanal + L-Glutamate (R12214, EC 2.6.1.82). Catalysed by putrescine aminotransferase: AFK62_02555.
(3) 5-Aminopentanal => 5-Aminopentanoate. 5-Aminopentanal + NAD+ + H2O <=> 5-Aminopentanoate + NADH + H+ (R12215, EC 1.2.1.19). Catalysed by aminobutyraldehyde dehydrogenase: AFK62_09275.
(4) 5-Aminopentanoate <=> 5-Oxopentanoate. 5-Aminopentanoate + 2-Oxoglutarate <=> 5-Oxopentanoate + L-Glutamate (R02274, EC 2.6.1.48). Catalysed by 4-aminobutyrate aminotransferase / (S)-3-amino-2-methylpropionate transaminase / 5-aminovalerate transaminase: AFK62_12450.
(5) 5-Oxopentanoate <=> Glutarate. 5-Oxopentanoate + NAD+ + H2O <=> Glutarate + NADH + H+ (R02401, EC 1.2.1.20). Catalysed by succinate-semialdehyde dehydrogenase / glutarate-semialdehyde dehydrogenase: gabD (AFK62_01985).
(6) Glutarate + 2-Oxoglutarate => (S)-2-Hydroxyglutarate + Succinate. Reaction R12216. No gene is listed for this step.
(7) (S)-2-Hydroxyglutarate => 2-Oxoglutarate. Reaction R12217. No gene is listed for this step.

## Further reactions
  Crotonoyl-CoA => (S)-3-Hydroxybutanoyl-CoA. (S)-3-Hydroxybutanoyl-CoA <=> Crotonoyl-CoA + H2O (R03026, EC 4.2.1.17). Catalysed by 3-hydroxyacyl-CoA dehydrogenase / enoyl-CoA hydratase / 3-hydroxybutyryl-CoA epimerase: fadJ (AFK62_13670); 3-hydroxyacyl-CoA dehydrogenase / enoyl-CoA hydratase / 3-hydroxybutyryl-CoA epimerase / enoyl-CoA isomerase: fadB (AFK62_01565).
  (S)-3-Hydroxybutanoyl-CoA <=> Acetoacetyl-CoA. (S)-3-Hydroxybutanoyl-CoA + NAD+ <=> Acetoacetyl-CoA + NADH + H+ (R01975, EC 1.1.1.35). Catalysed by 3-hydroxyacyl-CoA dehydrogenase / enoyl-CoA hydratase / 3-hydroxybutyryl-CoA epimerase: fadJ; 3-hydroxyacyl-CoA dehydrogenase / enoyl-CoA hydratase / 3-hydroxybutyryl-CoA epimerase / enoyl-CoA isomerase: fadB.
  Acetoacetyl-CoA => Acetyl-CoA. 2 Acetyl-CoA <=> CoA + Acetoacetyl-CoA (R00238, EC 2.3.1.9). Catalysed by acetyl-CoA C-acetyltransferase: AFK62_16080.
  L-Lysine <=> D-Lysine (R00460, EC 5.1.1.10). Catalysed by amino-acid racemase: AFK62_16030.
  2-Oxoadipate => (R)-2-Hydroxyglutarate. 2-Oxoadipate + Oxygen <=> (R)-2-Hydroxyglutarate + CO2 (R13011, EC 1.13.11.93). Catalysed by 2-oxoadipate dioxygenase/decarboxylase: AFK62_10100.
  (R)-2-Hydroxyglutarate <=> 2-Oxoglutarate (R13036, EC 1.1.-.-). Catalysed by (R)-2-hydroxyglutarate dehydrogenase: AFK62_08570.
  [Dihydrolipoyllysine-residue succinyltransferase] S-glutaryldihydrolipoyllysine => Glutaryl-CoA. Glutaryl-CoA + Enzyme N6-(dihydrolipoyl)lysine <=> CoA + [Dihydrolipoyllysine-residue succinyltransferase] S-glutaryldihydrolipoyllysine (R02571, EC 2.3.1.61). Catalysed by 2-oxoglutarate dehydrogenase E2 component (dihydrolipoamide succinyltransferase): AFK62_06145.
  Enzyme N6-(dihydrolipoyl)lysine => Enzyme N6-(lipoyl)lysine. Enzyme N6-(dihydrolipoyl)lysine + NAD+ <=> Enzyme N6-(lipoyl)lysine + NADH + H+ (R07618, EC 1.8.1.4). Catalysed by dihydrolipoyl dehydrogenase: AFK62_03795.

Name of this pathway: Lysine degradation - Cronobacter condimenti
KEGG pathway ccon00310
Class: Metabolism > Amino acid metabolism
